1,6-anhydro-N-acetylmuramate degradation in Bacillus fungorum

Class: Amino-sugar metabolism. Proteins placed by automatic annotation (unreviewed entries).

Member: anhydro-N-acetylmuramic acid kinase (EC 2.7.1.170). Genes: anmK (CO726_19995, A0A2G6QA43)
  1,6-anhydro-N-acetyl-beta-muramate + ATP + H2O = N-acetyl-D-muramate 6-phosphate + ADP + H(+) [RHEA:24952]
